# Pantothenate and CoA biosynthesis - Sediminibacterium planctonicum
KEGG pathway sedt00770
Organism: Sediminibacterium planctonicum (Prokaryotes > Bacteria > Bacteroidota > Sediminibacterium)
Derived from the reference map by orthology, which does not show that the pathway is active here.
Class: Metabolism > Metabolism of cofactors and vitamins

Reactions:
- 3-Methyl-2-oxobutanoic acid => 2-Dehydropantoate. 5,10-Methylenetetrahydrofolate + 3-Methyl-2-oxobutanoic acid + H2O <=> Tetrahydrofolate + 2-Dehydropantoate (R01226, EC 2.1.2.11). Catalysed by 3-methyl-2-oxobutanoate hydroxymethyltransferase: panB (TEGAF0_08730).
- D-4'-Phosphopantothenate => (R)-4'-Phosphopantothenoyl-L-cysteine. CTP + D-4'-Phosphopantothenate + L-Cysteine <=> CMP + Diphosphate + (R)-4'-Phosphopantothenoyl-L-cysteine (R04231, EC 6.3.2.5). Catalysed by phosphopantothenoylcysteine decarboxylase / phosphopantothenate---cysteine ligase: TEGAF0_08710.
- (R)-4'-Phosphopantothenoyl-L-cysteine => Pantetheine 4'-phosphate. (R)-4'-Phosphopantothenoyl-L-cysteine <=> Pantetheine 4'-phosphate + CO2 (R03269, EC 4.1.1.36). Catalysed by phosphopantothenoylcysteine decarboxylase / phosphopantothenate---cysteine ligase: TEGAF0_08710.
- Pantetheine 4'-phosphate <=> Dephospho-CoA. ATP + Pantetheine 4'-phosphate <=> Diphosphate + Dephospho-CoA (R03035, EC 2.7.7.3). Catalysed by pantetheine-phosphate adenylyltransferase: coaD (TEGAF0_04930).
- L-Valine <=> 3-Methyl-2-oxobutanoic acid. L-Valine + 2-Oxoglutarate <=> 3-Methyl-2-oxobutanoic acid + L-Glutamate (R01214, EC 2.6.1.42). Catalysed by branched-chain amino acid aminotransferase: ilvE_3 (TEGAF0_17200), ilvE_1 (TEGAF0_00730).
- Dephospho-CoA => CoA. ATP + Dephospho-CoA <=> ADP + CoA (R00130, EC 2.7.1.24). Catalysed by dephospho-CoA kinase: coaE (TEGAF0_05610).
- 3-Aminopropanal => beta-Alanine. 3-Aminopropanal + NAD+ + H2O <=> beta-Alanine + NADH + H+ (R00904, EC 1.2.1.3). Catalysed by aldehyde dehydrogenase (NAD+): TEGAF0_18030.
- Pyruvate => (S)-2-Acetolactate. (S)-2-Acetolactate + CO2 <=> 2 Pyruvate (R00226, EC 2.2.1.6). Catalysed by acetolactate synthase I/II/III large subunit: ilvB (TEGAF0_17180); acetolactate synthase I/III small subunit: TEGAF0_17170.
- (S)-2-Acetolactate => (R)-2,3-Dihydroxy-3-methylbutanoate. (R)-2,3-Dihydroxy-3-methylbutanoate + NADP+ <=> (S)-2-Acetolactate + NADPH + H+ (R04439, EC 1.1.1.86). Catalysed by ketol-acid reductoisomerase: ilvC (TEGAF0_17160).
- (R)-2,3-Dihydroxy-3-methylbutanoate => 3-Methyl-2-oxobutanoic acid. (R)-2,3-Dihydroxy-3-methylbutanoate <=> 3-Methyl-2-oxobutanoic acid + H2O (R04441, EC 4.2.1.9). Catalysed by dihydroxy-acid dehydratase: ilvD (TEGAF0_17190).

Modules complete in this genome:
- Valine/isoleucine biosynthesis, pyruvate => valine / 2-oxobutanoate => isoleucine (M00019)
